Organism: Filifactor alocis ATCC 35896. Proteins placed by automatic annotation (unreviewed entries).

Member: purine-nucleoside phosphorylase (EC 2.4.2.1). Genes: HMPREF0389_01007 (D6GQN2)
  a purine 2'-deoxy-D-ribonucleoside + phosphate = a purine nucleobase + 2-deoxy-alpha-D-ribose 1-phosphate [RHEA:36431]

Pathway: purine nucleoside salvage (purine metabolism) in Filifactor alocis ATCC 35896.
